(R)-mevalonate degradation in Vagococcus silagei

Class: Metabolic intermediate metabolism. Proteins placed by automatic annotation (unreviewed entries).

Sub-pathway: (S)-3-hydroxy-3-methylglutaryl-CoA from (R)-mevalonate
Step 1 of 1: hydroxymethylglutaryl-CoA reductase (EC 1.1.1.88). Genes: ESZ54_08850 (A0A4S3B1X5)
  (R)-mevalonate + 2 NAD(+) + CoA = (3S)-3-hydroxy-3-methylglutaryl-CoA + 2 NADH + 2 H(+) [RHEA:14833]
